# Protein homeostasis > ubiquitin-proteasome system > membrane-associated protein degradation > ER-associated protein degradation (ERAD) > HRD1 E3 ubiquitin ligase complex > adaptor protein component HRD3

Organism: Physcomitrium patens
Source: MapMan bin assignment (MapMan store resource 542)

Genes assigned to this bin (3):
- pp3c19_13490v3.1
- pp3c19_15130v3.1
- pp3c22_10650v3.1

Identifier: 19.2.4.2.1.3
Parent bin: Protein homeostasis > ubiquitin-proteasome system > membrane-associated protein degradation > ER-associated protein degradation (ERAD) > HRD1 E3 ubiquitin ligase complex
